EMBL GEMs Thermobispora bispora DSM 43833: Transport, Outer Membrane
Organism: Thermobispora bispora DSM 43833
17 reactions and 2 genes.
The model file names no subsystems; reactions are grouped by the subsystem or pathway that their identifiers have in BiGG, VMH, KEGG or MetaCyc, so a group may be only a fragment of its pathway.

reaction | equation | compartment | EC | gene rule | PMID
4HBALDtex: 4-hydroxybenzaldehyde transport via diffusion (extracellular to periplasm) | 4-Hydroxybenzaldehyde [extracellular space] <=> 4-Hydroxybenzaldehyde [periplasm] | several | - | WP_013131457.1 | -
4HBZtex: 4-Hydroxybenzoate transport (extracellular) | 4-Hydroxybenzoate [extracellular space] <=> 4-Hydroxybenzoate [periplasm] | several | - | WP_013131457.1 | -
ADNtex: Adenosine transport via diffusion (extracellular to periplasm) | Adenosine [extracellular space] <=> Adenosine [periplasm] | several | - | - | -
ASO4tex: Arsenate transporter (extracellular to periplasm) | Arsenate [extracellular space] <=> Arsenate [periplasm] | several | - | WP_013131457.1 | -
BTOHtex: Butanol transport via diffusion (extracellular to periplasm) | Butanol [extracellular space] <=> Butanol [periplasm] | several | - | WP_013131457.1 | -
BZALtex: Benzaldehyde transport via diffusion (Extra-organism to periplasm) | Benzaldehyde [periplasm] <=> Benzaldehyde [extracellular space] | several | - | WP_013131457.1 | -
BZtex: Benzoate transport via diffusion (extracellular to periplasm) | Benzoate [extracellular space] <=> Benzoate [periplasm] | several | - | WP_013131457.1 | -
DADNtex: Deoxyadenosine transport via diffusion (extracellular to periplasm) | Deoxyadenosine [extracellular space] <=> Deoxyadenosine [periplasm] | several | - | - | -
DCYTtex: Deoxycytidine transport via diffusion (extracellular to periplasm) | Deoxycytidine [extracellular space] <=> Deoxycytidine [periplasm] | several | - | - | -
GUAtex: Guanine transport via diffusion (extracellular to periplasm) | Guanine [extracellular space] <=> Guanine [periplasm] | several | - | WP_013131457.1 | -
HDCEAtexi: Hexadecenoate transport via facilitated irreversible diffusion (extracellular to periplasm) | Hexadecenoate (n-C16:1) [extracellular space] => Hexadecenoate (n-C16:1) [periplasm] | several | - | - | -
HPAtex: 4-hydroxyphenylacetate transport via diffusion (extracellular to periplasm) | 4-Hydroxyphenylacetate [extracellular space] <=> 4-Hydroxyphenylacetate [periplasm] | several | - | WP_013131356.1 | -
N2tex: Nitrogen exchange, diffusion (extra-organism to periplasm) | Nitrogen [extracellular space] <=> Nitrogen [periplasm] | several | - | WP_013131457.1 | -
OCDCAtexi: Octadecanoate transport via facilitated irreversible diffusion (extracellular to periplasm) | Octadecanoate (n-C18:0) [extracellular space] => Octadecanoate (n-C18:0) [periplasm] | several | - | - | -
OCDCEAtexi: Octadecenoate (n-C18:1) transport via facilitated irreversible diffusion (extracellular to periplasm) | Octadecenoate (n-C18:1) [extracellular space] => Octadecenoate (n-C18:1) [periplasm] | several | - | - | -
PHEMEtiex: Protoheme transport irreversible out via diffusion (periplasm to extracellular) | Protoheme [periplasm] => Protoheme [extracellular space] | several | - | - | -
SALCHS4FEtonex: Salmochelin S4 Fe III transport via ton system extracellular | H+ [periplasm] + Salmochelin-S4-Fe-III [extracellular space] => H+ [cytosol] + Salmochelin-S4-Fe-III [periplasm] | several | - | - | -